Polypeptide chain elongation in Hansschlegelia zhihuaiae

Class: Protein biosynthesis. Proteins placed by automatic annotation (unreviewed entries).

Other members. Genes: efp (EK403_09725, A0A4Q0MK74)
